External stimuli response > pathogen > effector-triggered immunity (ETI) network
Trifolium pratense, MapMan bin assignment (PLAZA 5.0)

Identifier: 26.9.2
Parent bin: External stimuli response > pathogen
Child terms with annotated genes: External stimuli response > pathogen > effector-triggered immunity (ETI) network > TNL-mediated effector-triggered immunity (157); External stimuli response > pathogen > effector-triggered immunity (ETI) network > RIN4-RPM1 immune signalling (5); External stimuli response > pathogen > effector-triggered immunity (ETI) network > regulatory protein (NDR1) (2); External stimuli response > pathogen > effector-triggered immunity (ETI) network > EDS1-PAD4/SAG101 signalling heterodimers (7); External stimuli response > pathogen > effector-triggered immunity (ETI) network > co-regulatory protein (RAR1) (1); External stimuli response > pathogen > effector-triggered immunity (ETI) network > immunity suppressor protein (SOBER/TIPSY) (1)

External stimuli response > pathogen > effector-triggered immunity (ETI) network > TNL-mediated effector-triggered immunity (157):
TPR.G35481, TPR.G30783, TPR.G35472, TPR.G18333, TPR.G30616, TPR.G15056, TPR.G25387, TPR.G18796, TPR.G27173, TPR.G1228, TPR.G31911, TPR.G18459, TPR.G19257, TPR.G5248, TPR.G1150, TPR.G6261, TPR.G20579, TPR.G22260, TPR.G17894, TPR.G2720, TPR.G22186, TPR.G31908, TPR.G19028, TPR.G4325, TPR.G5640,
TPR.G36434, TPR.G17902, TPR.G18433, TPR.G22252, TPR.G2768, TPR.G6566, TPR.G35357, TPR.G32499, TPR.G2743, TPR.G9842, TPR.G32486, TPR.G24597, TPR.G2918, TPR.G16312, TPR.G16434, TPR.G30540, TPR.G21181, TPR.G10163, TPR.G19002, TPR.G20787, TPR.G1171, TPR.G18940, TPR.G5582, TPR.G5234, TPR.G15589,
TPR.G18668, TPR.G19666, TPR.G4272, TPR.G5634, TPR.G5635, TPR.G11806, TPR.G30604, TPR.G36376, TPR.G27685, TPR.G4346, TPR.G23238, TPR.G3190, TPR.G1208, TPR.G30328, TPR.G11383, TPR.G22259, TPR.G18793, TPR.G4259, TPR.G32512, TPR.G26743, TPR.G4416, TPR.G32481, TPR.G36121, TPR.G34990, TPR.G31904,
TPR.G3745, TPR.G26721, TPR.G21428, TPR.G22255, TPR.G30606, TPR.G27683, TPR.G24598, TPR.G10153, TPR.G13696, TPR.G19991, TPR.G30444, TPR.G34723, TPR.G4315, TPR.G29118, TPR.G24684, TPR.G21162, TPR.G20786, TPR.G8834, TPR.G10166, TPR.G35356, TPR.G2916, TPR.G39762, TPR.G1204, TPR.G7397, TPR.G37351,
TPR.G11341, TPR.G21924, TPR.G16452, TPR.G10154, TPR.G2237, TPR.G30611, TPR.G25388, TPR.G2752, TPR.G35457, TPR.G22257, TPR.G10160, TPR.G2732, TPR.G34320, TPR.G30640, TPR.G17881, TPR.G19645, TPR.G10817, TPR.G29560, TPR.G9355, TPR.G21688, TPR.G35477, TPR.G5624, TPR.G26739, TPR.G22253, TPR.G29041,
TPR.G15582, TPR.G1688, TPR.G26008, TPR.G1212, TPR.G31912, TPR.G25384, TPR.G39562, TPR.G30323, TPR.G29039, TPR.G11353, TPR.G39605, TPR.G13273, TPR.G30610, TPR.G30274, TPR.G19261, TPR.G13374, TPR.G19025, TPR.G30599, TPR.G21871, TPR.G10170, TPR.G4302, TPR.G1230, TPR.G5187, TPR.G11364, TPR.G6207,
TPR.G23508, TPR.G37726, TPR.G35456, TPR.G19992, TPR.G31910, TPR.G1185, TPR.G24799

External stimuli response > pathogen > effector-triggered immunity (ETI) network > RIN4-RPM1 immune signalling (5):
TPR.G17116, TPR.G6437, TPR.G4545, TPR.G13174, TPR.G2271

External stimuli response > pathogen > effector-triggered immunity (ETI) network > regulatory protein (NDR1) (2):
TPR.G25922 TPR.G36815

External stimuli response > pathogen > effector-triggered immunity (ETI) network > EDS1-PAD4/SAG101 signalling heterodimers (7):
TPR.G19419 TPR.G31458 TPR.G31470 TPR.G35838 TPR.G35844 TPR.G37403 TPR.G37429

External stimuli response > pathogen > effector-triggered immunity (ETI) network > co-regulatory protein (RAR1) (1):
- TPR.G26107

External stimuli response > pathogen > effector-triggered immunity (ETI) network > immunity suppressor protein (SOBER/TIPSY) (1):
- TPR.G36996
